Glutathione biosynthesis in Ramlibacter humi

Class: Sulfur metabolism. Proteins placed by automatic annotation (unreviewed entries).

Sub-pathway: glutathione from L-cysteine and L-glutamate
Step 1 of 2: glutamate--cysteine ligase (EC 6.3.2.2). Genes: gshA (EZ216_14755, A0A4Z0BM16)
  L-cysteine + L-glutamate + ATP = gamma-L-glutamyl-L-cysteine + ADP + phosphate + H(+) [RHEA:13285]
Step 2 of 2: glutathione synthase (EC 6.3.2.3). Genes: gshB (EZ216_11210, A0A4Z0BUQ6)
  gamma-L-glutamyl-L-cysteine + glycine + ATP = glutathione + ADP + phosphate + H(+) [RHEA:13557]
